Pantothenate/CoA biosynthesis in Sodalis glossinidius morsitans

Genome GCF_000010085.1 (Gammaproteobacteria); 8 of 13 orthologous groups present.

- PanB, Ketopantoate hydroxymethyltransferase (COG0413; EC 2.1.2.11): SGP1_RS04355 (WP_011410461.1, 262 aa)
  (6R)-5,10-methylene-5,6,7,8-tetrahydrofolate + 3-methyl-2-oxobutanoate + H2O = 2-dehydropantoate + (6S)-5,6,7,8-tetrahydrofolate
- PanE, Ketopantoate reductase (COG1893; EC 1.1.1.169): SGP1_RS01490 (WP_158302302.1, 85 aa), SGP1_RS05705 (WP_011410524.1, 303 aa)
  (R)-pantoate + NADP(+) = 2-dehydropantoate + NADPH + H(+)
- PanD, Aspartate 1-decarboxylase (COG0853; EC 4.1.1.11): SGP1_RS04345 (WP_011410459.1, 126 aa)
  L-aspartate + H(+) = beta-alanine + CO2
- PanC, Pantothenate synthetase (pantoate--beta-alanine ligase, AMP-forming) (COG0414; EC 6.3.2.1): SGP1_RS04350 (WP_011410460.1, 284 aa)
  (R)-pantoate + beta-alanine + ATP = (R)-pantothenate + AMP + diphosphate + H(+)
- CoaA, Pantothenate kinase (COG1072; EC 2.7.1.33): SGP1_RS01065 (WP_011409991.1, 316 aa)
  (R)-pantothenate + ATP = (R)-4'-phosphopantothenate + ADP + H(+)
- CoaBC, Phosphopantothenoylcysteine synthetase (COG0452; EC 4.1.1.36;EC 6.3.2.5): SGP1_RS20320 (WP_011412020.1, 404 aa)
  N-[(R)-4-phosphopantothenoyl]-L-cysteine + H(+) = (R)-4'-phosphopantetheine + CO2; (R)-4'-phosphopantothenate + L-cysteine + CTP = N-[(R)-4-phosphopantothenoyl]-L-cysteine + CMP + diphosphate + H(+)
- CoaD, Phosphopantetheine adenylyltransferase (COG0669; EC 2.7.7.3): SGP1_RS20295 (WP_011412016.1, 160 aa)
  (R)-4'-phosphopantetheine + ATP + H(+) = 3'-dephospho-CoA + diphosphate
- CoaE, Dephospho-CoA kinase (COG0237; EC 2.7.1.24): SGP1_RS04075 (WP_011410434.1, 208 aa)
  3'-dephospho-CoA + ATP = ADP + CoA + H(+)
Not found in this genome: GadA (COG0076), aPPS (COG1701), PanK (COG5146), PoK (COG1829), CAB4 (COG1019)
